AGORA2 Corynebacterium mastitidis DSM 44356: Methionine and cysteine metabolism
Organism: Corynebacterium mastitidis DSM 44356
19 reactions and 14 genes.

- L-cystathionine + H2O -> 2-Oxobutanoate + L-cysteine + Ammonium in the cytosol. Cystathionine G-Lyase (EC 4.4.1.1), encoded by B140_RS0102330.
- L-cysteine + H2O -> Hydrogen sulfide + Ammonium + Pyruvate in the cytosol. Cysteine Desulfhydrase (EC 4.4.1.1), encoded by B140_RS0102330.
- O-Acetyl-L-homoserine + Hydrogen sulfide -> Acetate + H+ + L-homocysteine in the cytosol. O-acetylhomoserine (thiol)-lyase (EC 2.5.1.49), encoded by B140_RS0105950.
- O-Acetyl-L-homoserine + Reduced thioredoxin + thiosulfate(2-) <-> Acetate + H+ + L-homocysteine + Sulfite + Oxidized thioredoxin in the cytosol. O-Acetyl-L-homoserine acetate-lyase (EC 2.5.1.49), encoded by B140_RS0105950.
- O-Acetyl-L-serine + Reduced thioredoxin + thiosulfate(2-) <-> Acetate + L-cysteine + H+ + Sulfite + Oxidized thioredoxin in the cytosol. cysteine synthase (Thiosulfate) (EC 2.5.1.47), encoded by B140_RS0102835 or cysK.
- L-Methionine Sulfoxide + Reduced thioredoxin <-> H2O + L-methionine + Oxidized thioredoxin in the cytosol. L-methionine-S-oxide reductase, reversible (EC 1.8.4.13, 1.8.4.14), encoded by msrA.
- ATP + H2O + L-methionine -> S-Adenosyl-L-methionine + phosphate + Diphosphate in the cytosol. Methionine Adenosyltransferase (EC 2.5.1.6), encoded by metK.
- 5 Methyltetrahydropteroyltri L glutamate + S-Adenosyl-L-homocysteine + H+ <-> S-Adenosyl-L-methionine + Tetrahydropteroyltri L glutamate in the cytosol. Methyltransferase (EC 2.1.1.-), encoded by metE.
- S-Adenosyl-L-methionine + L-homocysteine -> S-Adenosyl-L-homocysteine + H+ + L-methionine in the cytosol. homocysteine S-methyltransferase (EC 2.1.1.10), encoded by mmuM.
- S-Adenosyl-L-homocysteine + H2O <-> Adenosine + L-homocysteine in the cytosol. Adenosylhomocysteinase (EC 3.3.1.1), encoded by ahcY.
- L-homocysteine + S-Methyl-L-methionine -> H+ + 2 L-methionine in the cytosol. Homocysteine Methyltransferase (EC 2.1.1.10), encoded by mmuM.
- 5 Methyltetrahydropteroyltri L glutamate + L-homocysteine -> L-methionine + Tetrahydropteroyltri L glutamate in the cytosol. 5 methyltetrahydropteroyltriglutamate homocysteine S methyltransferase (EC 2.1.1.14), encoded by metE.
- O-Acetyl-L-serine + Hydrogen sulfide -> Acetate + L-cysteine + H+ in the cytosol. cysteine synthase (EC 2.5.1.47), encoded by B140_RS0102835 or cysK.
- Hydrogen sulfide + O-Succinyl-L-homoserine -> H+ + L-homocysteine + Succinate in the cytosol. O-succinylhomoserine lyase (H2S), irreversible (EC 4.2.99.9), encoded by B140_RS0105950.
- L-cystathionine + H2O -> L-homocysteine + Ammonium + Pyruvate in the cytosol. cystathionine b-lyase (EC 4.4.1.8), encoded by B140_RS0101785.
- Acetyl-CoA + L-homoserine <-> O-Acetyl-L-homoserine + CoA in the cytosol. homoserine O-trans-acetylase (EC 2.3.1.31), encoded by metX.
- Phosphoadenosine phosphosulfate + Reduced thioredoxin -> 2 H+ + adenosine 3,5-bismonophosphate(4-) + Sulfite + Oxidized thioredoxin in the cytosol. RE3009C, encoded by B140_RS0102930 and B140_RS0102930.
- Acetyl-CoA + L-serine -> O-Acetyl-L-serine + CoA in the cytosol. Serine acetyltransferase (EC 2.3.1.30), encoded by epsC.
- L-serine -> Ammonium + Pyruvate in the cytosol. L-Serine Ammonia-Lyase Ec:4.3.1.17, encoded by B140_RS0107835 and B140_RS0107835.

Genes: metE, ahcY, B140_RS0105950, B140_RS0102330, B140_RS0102835, cysK, B140_RS0101785, mmuM, metX, metK, msrA, B140_RS0102930, epsC, B140_RS0107835